# Mannose type O-glycan biosynthesis - Homoserinimonas hongtaonis
KEGG pathway salc00515
Organism: Homoserinimonas hongtaonis (Prokaryotes > Bacteria > Actinomycetota > Homoserinimonas)
The steps and any description are KEGG's general ones. This genome's genes are matched to them by orthology.
Class: Metabolism > Glycan biosynthesis and metabolism

Biosynthesis of mammalian O-mannosyl glycans is initiated by the transfer of mannose from mannose-P-Dol to serine or threonine residue, followed by extensions with N-acetylglucosamine (GlcNAc) and galactose (Gal) to generate core M1, M2 and M3 glycans. Core M1 and M2 glycans can then be further attached by fucose residues, sialic acid terminals and sulfatded glucuroinc acid terminals. Core M3 glycan is involved in the synthesis of alpha-dystroglycan, a heavily glycosylated protein found in muscle and brain tissues. Core M3 glycan contains a tandem repeat of ribitol 5-phosphate (Rbo5P) and -alpha3-GlcA-beta3-Xyl- repeating structures. Defects of genes encoding core glycans and modified core M3 glycans are associated with various congenital diseases, such as muscular dystrophies caused by reduced O-mannosylation of alpha-dystroglycan in skeletal muscles.

## Reactions
  Dolichyl phosphate D-mannose + [Protein]-L-serine => (Man)1 (Ser/Thr)1. Dolichyl phosphate D-mannose + [Protein]-L-serine <=> Dolichyl phosphate + G13027 (R07620, EC 2.4.1.109). Catalysed by dolichyl-phosphate-mannose-protein mannosyltransferase: C2138_10005.
